MapMan bin: DNA damage response > nucleotide excision repair (NER) > multi-functional TFIIh complex > core module > subunit TFB5
Species: Populus trichocarpa
Database: MapMan bin assignment (PLAZA 5.0)
Identifier: 14.6.3.2.7
Parent bin: DNA damage response > nucleotide excision repair (NER) > multi-functional TFIIh complex > core module

Genes assigned to this bin (2):
- LOC7474985 (general transcription and DNA repair factor IIH subunit TFB5)
- LOC18094417 (general transcription and DNA repair factor IIH subunit TFB5)
